Isopentenyl diphosphate biosynthesis via DXP pathway in Butyricicoccus porcorum

Class: Isoprenoid biosynthesis. Proteins placed by automatic annotation (unreviewed entries).

Sub-pathway: isopentenyl diphosphate from 1-deoxy-D-xylulose 5-phosphate
Step 1 of 6: 1-deoxy-D-xylulose-5-phosphate reductoisomerase (EC 1.1.1.267). Genes: dxr (CBW42_01630, A0A252F6B2)
  2-C-methyl-D-erythritol 4-phosphate + NADP(+) = 1-deoxy-D-xylulose 5-phosphate + NADPH + H(+) [RHEA:13717]
Step 2 of 6: 2-C-methyl-D-erythritol 4-phosphate cytidylyltransferase (EC 2.7.7.60). Genes: ispD (CBW42_08810, A0A252F3G8)
  2-C-methyl-D-erythritol 4-phosphate + CTP + H(+) = 4-CDP-2-C-methyl-D-erythritol + diphosphate [RHEA:13429]
Step 3 of 6: 4-(cytidine 5'-diphospho)-2-C-methyl-D-erythritol kinase (EC 2.7.1.148). Genes: ispE (CBW42_04520, A0A252F514)
  4-CDP-2-C-methyl-D-erythritol + ATP = 4-CDP-2-C-methyl-D-erythritol 2-phosphate + ADP + H(+) [RHEA:18437]
Step 4 of 6: 2-C-methyl-D-erythritol 2,4-cyclodiphosphate synthase (EC 4.6.1.12). Genes: ispF (CBW42_08815, A0A252F393)
  4-CDP-2-C-methyl-D-erythritol 2-phosphate = 2-C-methyl-D-erythritol 2,4-cyclic diphosphate + CMP [RHEA:23864]
Step 5 of 6: (E)-4-hydroxy-3-methylbut-2-enyl-diphosphate synthase (flavodoxin) (EC 1.17.7.3). Genes: ispG (CBW42_01640, A0A252F690)
  (2E)-4-hydroxy-3-methylbut-2-enyl diphosphate + oxidized [flavodoxin] + H2O + 2 H(+) = 2-C-methyl-D-erythritol 2,4-cyclic diphosphate + reduced [flavodoxin] [RHEA:43604]
Step 6 of 6: 4-hydroxy-3-methylbut-2-enyl diphosphate reductase (EC 1.17.7.4). Genes: ispH (CBW42_04990, A0A252F593)
  dimethylallyl diphosphate + 2 oxidized [2Fe-2S]-[ferredoxin] + H2O = (2E)-4-hydroxy-3-methylbut-2-enyl diphosphate + 2 reduced [2Fe-2S]-[ferredoxin] + 2 H(+) [RHEA:24825]
  isopentenyl diphosphate + 2 oxidized [2Fe-2S]-[ferredoxin] + H2O = (2E)-4-hydroxy-3-methylbut-2-enyl diphosphate + 2 reduced [2Fe-2S]-[ferredoxin] + 2 H(+) [RHEA:24488]
